(R,R)-butane-2,3-diol biosynthesis in Aspergillus thermomutatus

Class: Polyol metabolism. Proteins placed by automatic annotation (unreviewed entries).

Sub-pathway: (R,R)-butane-2,3-diol from pyruvate
Step 2 of 3: acetolactate decarboxylase (EC 4.1.1.5). Genes: CDV56_102345 (A0A397H3P7)
  (2S)-2-acetolactate + H(+) = (R)-acetoin + CO2 [RHEA:21580]
